One subsystem of Path2Models BMID000000140937, a genome-scale metabolic model of Phaeosphaeria nodorum (strain SN15 / ATCC MYA-4574 / FGSC 10173): 10 reactions and 10 genes.
The model assigns no subsystems; reactions are grouped by the KEGG pathway of their KEGG reaction, so a group may be only a fragment of its pathway. Arrows are two-way because the pipeline did not curate directions.

- H(+) + AMP + Holo-[carboxylase] <-> biotinyl-5'-AMP + Apo-[carboxylase] in the intracellular. Biotinyl-5'-AMP:apo-[carboxylase] ligase (AMP-forming) (EC 6.3.4.10, 6.3.4.11, 6.3.4.15, 6.3.4.9), encoded by SNOG_08427.
- H(+) + ATP + biotin <-> diphosphate(3-) + biotinyl-5'-AMP in the intracellular. biotin:CoA ligase (AMP-forming) (EC 6.2.1.11, 6.3.4.10, 6.3.4.11, 6.3.4.15, 6.3.4.9), encoded by SNOG_08427.
- 2 H(+) + dethiobiotin(1-) + 2 S-adenosyl-L-methionine + 2 e(-) + a sulfur acceptor <-> biotin + 2 5'-deoxyadenosine + 2 L-methionine zwitterion in the intracellular. dethiobiotin:sulfur sulfurtransferase (EC 2.8.1.6), encoded by SNOG_15127.
- H(+) + NADPH + 3-Ketoglutaryl-[acp] methyl ester <-> NADP(+) + 3-Hydroxyglutaryl-[acp] methyl ester in the intracellular. 3-hydroxyglutaryl-[acp]-methyl-ester:NADP+ oxidoreductase (EC 1.1.1.100), encoded by SNOG_08357 or SNOG_10659 or SNOG_11990 or SNOG_12261.
- H(+) + NADPH + 3-Ketopimeloyl-[acp] methyl ester <-> NADP(+) + 3-Hydroxypimeloyl-[acp] methyl ester in the intracellular. 3-hydroxypimeloyl-[acp]-methyl-ester:NADP+ oxidoreductase (EC 1.1.1.100), encoded by SNOG_08357 or SNOG_10659 or SNOG_11990 or SNOG_12261.
- 8-amino-7-oxononanoic acid zwitterion + S-adenosyl-L-methionine <-> 7,8-diaminononanoate cation + S-adenosyl-4-methylthio-2-oxobutanoate in the intracellular. S-Adenosyl-L-methionine:8-amino-7-oxononanoate aminotransferase (EC 2.6.1.62), encoded by SNOG_15125.
- H(+) + L-alanine zwitterion + pimeloyl-CoA(5-) <-> 8-amino-7-oxononanoic acid zwitterion + CoA + CO(2) in the intracellular. 6-Carboxyhexanoyl-CoA:L-alanine C-carboxyhexanoyltransferase (decarboxylating) (EC 2.3.1.47), encoded by SNOG_11074 or SNOG_15126.
- 8-amino-7-oxononanoic acid zwitterion + CO(2) + holo-[acyl-carrier protein] <-> Pimelyl-[acyl-carrier protein] + L-alanine zwitterion in the intracellular. RXN-11484.c (EC 2.3.1.47), encoded by SNOG_11074 or SNOG_15126.
- CO(2) + holo-[acyl-carrier protein] + 3-Ketopimeloyl-[acp] methyl ester <-> carboxyacetyl-[acyl-carrier protein] + Glutaryl-[acp] methyl ester in the intracellular. glutaryl-[acp]-methyl-ester:malonyl-[acyl-carrier protein] C-acyltransferase (decarboxylating) (EC 2.3.1.179, 2.3.1.41), encoded by SNOG_12788.
- CO(2) + holo-[acyl-carrier protein] + 3-Ketoglutaryl-[acp] methyl ester <-> carboxyacetyl-[acyl-carrier protein] + Malonyl-[acp] methyl ester in the intracellular. malonyl-[acyl-carrier protein]-methyl-ester:malonyl-[acyl-carrier protein] C-acyltransferase (EC 2.3.1.179, 2.3.1.41), encoded by SNOG_12788.

Genes: SNOG_08427, SNOG_15127, SNOG_15125, SNOG_11074, SNOG_15126, SNOG_08357, SNOG_10659, SNOG_11990, SNOG_12261, SNOG_12788

Subsystem: Biotin metabolism